16bestgem Fucus serratus MALE: seleno-amino acid biosynthesis (plants)
Organism: Fucus serratus
4 reactions and 12 genes.

1. Selenocystathionine L-homocysteine-lyase (deaminating) (RXN-12729)
   L-selenocystathionine + H2O → seleno-L-homocysteine + pyruvate + ammonium  (cytosol)
   Genes: (F_serratus_M_contig21_6465_1) or (F_serratus_M_contig6904_18003_1 and F_serratus_M_contig2835_9134_1) or (F_serratus_M_contig163_4181_1) or (F_serratus_M_contig2097_6438_1) or (F_serratus_M_contig738_18639_1)

2. RXN-12730
   seleno-L-homocysteine + 5-methyltetrahydropteroyl tri-L-glutamate → L-selenomethionine + tetrahydropteroyl tri-L-glutamate  (cytosol)
   Genes: F_serratus_M_contig1837_5165_1

3. serine O-acetyltransferase (SERINE-O-ACETTRAN-RXN)
   L-serine + acetyl-CoA → O-acetyl-L-serine + CoA  (cytosol)
   Genes: (F_serratus_M_contig786_19117_1) or (F_serratus_M_contig6_16605_1)

4. O3-Acetyl-L-serine acetate-lyase (adding hydrogen sulfide) (RXN-12726)
   O-acetyl-L-serine + hydrogen selenide → L-selenocysteine + acetate + H+  (cytosol)
   Genes: (F_serratus_M_contig3025_9833_1) or (F_serratus_M_contig21_6481_1) or (F_serratus_M_contig1358_2651_1)

Genes: F_serratus_M_contig3025_9833_1, F_serratus_M_contig21_6481_1, F_serratus_M_contig1358_2651_1, F_serratus_M_contig21_6465_1, F_serratus_M_contig6904_18003_1, F_serratus_M_contig2835_9134_1, F_serratus_M_contig163_4181_1, F_serratus_M_contig2097_6438_1, F_serratus_M_contig738_18639_1, F_serratus_M_contig1837_5165_1, F_serratus_M_contig786_19117_1, F_serratus_M_contig6_16605_1